Pathway: Butanoate metabolism - Corynebacterium qintianiae
KEGG pathway cqn00650
Organism: Corynebacterium qintianiae (Prokaryotes > Bacteria > Actinomycetota > Corynebacterium)
Projected from a reference pathway through KEGG orthologs, so not all of it need apply to this organism.
Class: Metabolism > Carbohydrate metabolism

## Reactions
* Acetyl-CoA <=> Acetoacetyl-CoA. 2 Acetyl-CoA <=> CoA + Acetoacetyl-CoA (R00238, EC 2.3.1.9). Catalysed by acetyl-CoA C-acetyltransferase: G7Y29_07510, G7Y29_08275.
* Succinate semialdehyde => Succinate. Succinate semialdehyde + NAD+ + H2O <=> Succinate + NADH + H+ (R00713, EC 1.2.1.16). Catalysed by succinate-semialdehyde dehydrogenase / glutarate-semialdehyde dehydrogenase: G7Y29_07700, G7Y29_01495.
* Succinate semialdehyde => Succinate. Succinate semialdehyde + NADP+ + H2O <=> Succinate + NADPH + H+ (R00714, EC 1.2.1.16, 1.2.1.79). Catalysed by succinate-semialdehyde dehydrogenase / glutarate-semialdehyde dehydrogenase: G7Y29_07700, G7Y29_01495.
* Propan-2-ol <=> Acetone. Propan-2-ol + NAD+ <=> Acetone + NADH + H+ (R10703, EC 1.1.1.-). Catalysed by alcohol dehydrogenase: G7Y29_03415.
* Succinate <=> Fumarate. Quinone + Succinate <=> Hydroquinone + Fumarate (R02164, EC 1.3.5.1). Catalysed by succinate dehydrogenase flavoprotein subunit: G7Y29_01080; succinate dehydrogenase iron-sulfur subunit: G7Y29_01085; succinate dehydrogenase cytochrome b subunit: G7Y29_01075.
* Pyruvate => Acetyl-CoA. Acetyl-CoA + Formate <=> CoA + Pyruvate (R00212, EC 2.3.1.54). Catalysed by formate C-acetyltransferase: G7Y29_05315.
* Pyruvate => (S)-2-Acetolactate. (S)-2-Acetolactate + CO2 <=> 2 Pyruvate (R00226, EC 2.2.1.6). Catalysed by acetolactate synthase I/II/III large subunit: G7Y29_04555; acetolactate synthase I/III small subunit: ilvN (G7Y29_04560).
* (S)-3-Hydroxybutanoyl-CoA <=> Acetoacetyl-CoA. (S)-3-Hydroxybutanoyl-CoA + NAD+ <=> Acetoacetyl-CoA + NADH + H+ (R01975, EC 1.1.1.35). Catalysed by 3-hydroxyacyl-CoA dehydrogenase: G7Y29_04715; 3-hydroxyacyl-CoA dehydrogenase: G7Y29_08270.
* (S)-3-Hydroxybutanoyl-CoA <=> Acetoacetyl-CoA. (S)-3-Hydroxybutanoyl-CoA + NADP+ <=> Acetoacetyl-CoA + NADPH + H+ (R01976, EC 1.1.1.157). Catalysed by 3-hydroxybutyryl-CoA dehydrogenase: G7Y29_09685, G7Y29_10505.
* Succinyl-CoA <=> Succinate. Succinyl-CoA + Acetate <=> Acetyl-CoA + Succinate (R10343, EC 2.8.3.18). Catalysed by succinyl-CoA:acetate CoA-transferase: G7Y29_08855.
